# Arginine and proline metabolism - Peptoclostridium acidaminophilum
KEGG pathway eac00330
Organism: Peptoclostridium acidaminophilum (Prokaryotes > Bacteria > Clostridia > Peptoclostridium)
Derived from the reference map by orthology, which does not show that the pathway is active here.
Class: Metabolism > Amino acid metabolism

Proline biosynthesis, glutamate => proline (module M00015, complete in this genome)
(1) L-Glutamate => L-Glutamyl 5-phosphate. ATP + L-Glutamate <=> ADP + L-Glutamyl 5-phosphate (R00239, EC 2.7.2.11). Catalysed by glutamate 5-kinase: proB (EAL2_c18610).
(2) L-Glutamyl 5-phosphate => L-Glutamate 5-semialdehyde. L-Glutamate 5-semialdehyde + Orthophosphate + NADP+ <=> L-Glutamyl 5-phosphate + NADPH + H+ (R03313, EC 1.2.1.41). Catalysed by glutamate-5-semialdehyde dehydrogenase: proA (EAL2_808p00870).
(3) L-Glutamate 5-semialdehyde <=> (S)-1-Pyrroline-5-carboxylate. L-Glutamate 5-semialdehyde <=> (S)-1-Pyrroline-5-carboxylate + H2O (R03314). Non-enzymatic.
(4) (S)-1-Pyrroline-5-carboxylate <=> L-Proline. L-Proline + NADP+ <=> (S)-1-Pyrroline-5-carboxylate + NADPH + H+ (R01251, EC 1.5.1.2). Catalysed by pyrroline-5-carboxylate reductase: proC (EAL2_808p04700).

Polyamine biosynthesis, arginine => agmatine => putrescine => spermidine (module M00133, partly present)
(1) L-Arginine => Agmatine. L-Arginine <=> Agmatine + CO2 (R00566, EC 4.1.1.19). Catalysed by arginine decarboxylase: speA3 (EAL2_c07890), speA1 (EAL2_c02490), speA2 (EAL2_c02880), speA5 (EAL2_c21320).
(2) Agmatine => Putrescine. Agmatine + H2O <=> Putrescine + Urea (R01157, EC 3.5.3.11). Catalysed by agmatinase: speB (EAL2_c21310).
(3) New starting compound: S-Adenosyl-L-methionine => S-Adenosylmethioninamine. Reaction R00178. No gene is listed for this step.
(4) S-Adenosylmethioninamine + Putrescine => Spermidine. Reaction R01920. No gene is listed for this step.

Further reactions
  (S)-1-Pyrroline-5-carboxylate <=> L-Proline. L-Proline + NAD+ <=> (S)-1-Pyrroline-5-carboxylate + NADH + H+ (R01248, EC 1.5.1.2). Catalysed by pyrroline-5-carboxylate reductase: proC.
  Agmatine => N1-[(S)-3-amino-3-carboxypropyl]agmatine. N1-[(S)-3-amino-3-carboxypropyl]agmatine + NADP+ + H2O <=> Agmatine + L-Aspartate 4-semialdehyde + NADPH + H+ (R13291, EC 1.5.1.55). Catalysed by carboxyaminopropylagmatine dehydrogenase: EAL2_808p05690.
  N1-[(S)-3-amino-3-carboxypropyl]agmatine => N1-(3-Aminopropyl)agmatine. N1-[(S)-3-amino-3-carboxypropyl]agmatine <=> N1-(3-Aminopropyl)agmatine + CO2 (R13284, EC 4.1.1.127). Catalysed by carboxyaminopropylagmatine decarboxylase: EAL2_808p05680.
  Creatine => Urea + Sarcosine. Creatine + H2O <=> Sarcosine + Urea (R01566, EC 3.5.3.3). Catalysed by creatinase: creA (EAL2_808p07360).
  L-1-Pyrroline-3-hydroxy-5-carboxylate => Hydroxyproline. Hydroxyproline + NAD+ <=> L-1-Pyrroline-3-hydroxy-5-carboxylate + NADH + H+ (R03291, EC 1.5.1.2). Catalysed by pyrroline-5-carboxylate reductase: proC.
  L-1-Pyrroline-3-hydroxy-5-carboxylate => Hydroxyproline. Hydroxyproline + NADP+ <=> L-1-Pyrroline-3-hydroxy-5-carboxylate + NADPH + H+ (R03293, EC 1.5.1.2). Catalysed by pyrroline-5-carboxylate reductase: proC.
  L-erythro-4-Hydroxyglutamate => (4R)-4-Hydroxy-2-oxoglutarate. L-erythro-4-Hydroxyglutamate + 2-Oxoglutarate <=> (4R)-4-Hydroxy-2-oxoglutarate + L-Glutamate (R05052, EC 2.6.1.1). Catalysed by aspartate aminotransferase: aspC (EAL2_c17840), EAL2_c06640, EAL2_808p06950; aspartate aminotransferase: yhdR (EAL2_808p04070).
  D-Proline => 5-Aminopentanoate. 5-Aminopentanoate <=> D-Proline (R02825, EC 1.21.4.1). Catalysed by D-proline reductase (dithiol) PrdA: prdA (EAL2_808p02680).

Modules complete in this genome
  Proline biosynthesis, glutamate => proline (M00015)
